Organism: Pseudomonas reidholzensis. Proteins placed by automatic annotation (unreviewed entries).

Sub-pathway: IMP from 5-formamido-1-(5-phospho-D-ribosyl)imidazole-4-carboxamide
Step 1 of 1: IMP cyclohydrolase (EC 3.5.4.10); phosphoribosylaminoimidazolecarboxamide formyltransferase (EC 2.1.2.3). Genes: purH (CCOS865_05063, A0A383S254)
  IMP + H2O = 5-formamido-1-(5-phospho-D-ribosyl)imidazole-4-carboxamide [RHEA:18445]
  (6R)-10-formyltetrahydrofolate + 5-amino-1-(5-phospho-beta-D-ribosyl)imidazole-4-carboxamide = 5-formamido-1-(5-phospho-D-ribosyl)imidazole-4-carboxamide + (6S)-5,6,7,8-tetrahydrofolate [RHEA:22192]

Sub-pathway: N(1)-(5-phospho-D-ribosyl)glycinamide from 5-phospho-alpha-D-ribose 1-diphosphate
Step 1 of 2: amidophosphoribosyltransferase (EC 2.4.2.14). Genes: purF (CCOS865_01521, A0A383RRJ3)
  5-phospho-beta-D-ribosylamine + L-glutamate + diphosphate = 5-phospho-alpha-D-ribose 1-diphosphate + L-glutamine + H2O [RHEA:14905]
Step 2 of 2: phosphoribosylamine--glycine ligase (EC 6.3.4.13). Genes: purD (CCOS865_05064, A0A383S0D4)
  5-phospho-beta-D-ribosylamine + glycine + ATP = N(1)-(5-phospho-beta-D-ribosyl)glycinamide + ADP + phosphate + H(+) [RHEA:17453]

Sub-pathway: N(2)-formyl-N(1)-(5-phospho-D-ribosyl)glycinamide from N(1)-(5-phospho-D-ribosyl)glycinamide (10-formyl THF route)
Step 1 of 1: phosphoribosylglycinamide formyltransferase 1 (EC 2.1.2.2). Genes: purN (CCOS865_03229, A0A383RV61)
  N(1)-(5-phospho-beta-D-ribosyl)glycinamide + (6R)-10-formyltetrahydrofolate = N(2)-formyl-N(1)-(5-phospho-beta-D-ribosyl)glycinamide + (6S)-5,6,7,8-tetrahydrofolate + H(+) [RHEA:15053]

Sub-pathway: N(2)-formyl-N(1)-(5-phospho-D-ribosyl)glycinamide from N(1)-(5-phospho-D-ribosyl)glycinamide (formate route)
Step 1 of 1: phosphoribosylglycinamide formyltransferase 2 (EC 6.3.1.21). Genes: purT (CCOS865_04537, A0A383RYX9)
  N(1)-(5-phospho-beta-D-ribosyl)glycinamide + formate + ATP = N(2)-formyl-N(1)-(5-phospho-beta-D-ribosyl)glycinamide + ADP + phosphate + H(+) [RHEA:24829]

Sub-pathway: 5-amino-1-(5-phospho-D-ribosyl)imidazole from N(2)-formyl-N(1)-(5-phospho-D-ribosyl)glycinamide
Step 1 of 2: phosphoribosylformylglycinamidine synthase (EC 6.3.5.3). Genes: purL (CCOS865_04562, A0A383RYW6)
  N(2)-formyl-N(1)-(5-phospho-beta-D-ribosyl)glycinamide + L-glutamine + ATP + H2O = 2-formamido-N(1)-(5-O-phospho-beta-D-ribosyl)acetamidine + L-glutamate + ADP + phosphate + H(+) [RHEA:17129]
Step 2 of 2: phosphoribosylformylglycinamidine cyclo-ligase (EC 6.3.3.1). Genes: purM (CCOS865_03228, A0A383RV82)
  2-formamido-N(1)-(5-O-phospho-beta-D-ribosyl)acetamidine + ATP = 5-amino-1-(5-phospho-beta-D-ribosyl)imidazole + ADP + phosphate + H(+) [RHEA:23032]

Sub-pathway: 5-amino-1-(5-phospho-D-ribosyl)imidazole-4-carboxylate from 5-amino-1-(5-phospho-D-ribosyl)imidazole (N5-CAIR route)
Step 1 of 2: 5-(carboxyamino)imidazole ribonucleotide synthase (EC 6.3.4.18). Genes: purK (CCOS865_00186, A0A383RM35)
  5-amino-1-(5-phospho-beta-D-ribosyl)imidazole + hydrogencarbonate + ATP = 5-carboxyamino-1-(5-phospho-D-ribosyl)imidazole + ADP + phosphate + 2 H(+) [RHEA:19317]
Step 2 of 2: 5-(carboxyamino)imidazole ribonucleotide mutase (EC 5.4.99.18). Genes: purE (CCOS865_00185, A0A383RMT5)
  5-carboxyamino-1-(5-phospho-D-ribosyl)imidazole + H(+) = 5-amino-1-(5-phospho-D-ribosyl)imidazole-4-carboxylate [RHEA:13193]

Sub-pathway: 5-amino-1-(5-phospho-D-ribosyl)imidazole-4-carboxamide from 5-amino-1-(5-phospho-D-ribosyl)imidazole-4-carboxylate
Step 1 of 2: phosphoribosylaminoimidazolesuccinocarboxamide synthase (EC 6.3.2.6). Genes: purC (CCOS865_03906, A0A383RZ22)
  5-amino-1-(5-phospho-D-ribosyl)imidazole-4-carboxylate + L-aspartate + ATP = (2S)-2-[5-amino-1-(5-phospho-beta-D-ribosyl)imidazole-4-carboxamido]succinate + ADP + phosphate + 2 H(+) [RHEA:22628]
Step 2 of 2: adenylosuccinate lyase (EC 4.3.2.2). Genes: purB (CCOS865_02047, A0A383RRV1)
  N(6)-(1,2-dicarboxyethyl)-AMP = fumarate + AMP [RHEA:16853]
  (2S)-2-[5-amino-1-(5-phospho-beta-D-ribosyl)imidazole-4-carboxamido]succinate = 5-amino-1-(5-phospho-beta-D-ribosyl)imidazole-4-carboxamide + fumarate [RHEA:23920]

Sub-pathway: formate from 10-formyl-5,6,7,8-tetrahydrofolate
Step 1 of 1: formyltetrahydrofolate deformylase (EC 3.5.1.10). Genes: purU (CCOS865_00482, A0A383RPF6), purU (CCOS865_02379, A0A383RTI5), purU (CCOS865_03692, A0A383RXC2)
  (6R)-10-formyltetrahydrofolate + H2O = (6S)-5,6,7,8-tetrahydrofolate + formate + H(+) [RHEA:19833]

Pathway: IMP biosynthesis via de novo pathway (purine metabolism) in Pseudomonas reidholzensis.
